Urea cycle in Microbotryum silenes-dioicae

Class: Nitrogen metabolism. Proteins placed by automatic annotation (unreviewed entries).

Sub-pathway: L-ornithine and urea from L-arginine
Step 1 of 1: arginase (EC 3.5.3.1). Genes: BQ5605_C021g09361 (BQ5605_C021G09361, A0A2X0PE90)
  L-arginine + H2O = urea + L-ornithine [RHEA:20569]
